MapMan bin: Protein biosynthesis > aminoacyl-tRNA synthetase activities > arginine-tRNA ligase
Species: Oryza brachyantha
Database: MapMan bin assignment (PLAZA 5.0)
Identifier: 17.2.2
Parent bin: Protein biosynthesis > aminoacyl-tRNA synthetase activities

Genes assigned to this bin (1):
- LOC102702657 (arginine--tRNA ligase, cytoplasmic-like)
